# Carubv10023910m.g targets

Organism: Capsella rubella
Source: PlantRegMap
Method: promoter motif matches that lie in conserved elements or pass the FunTFBS conservation filter

Targets with a functional binding site (FunTFBS) (20):
Carubv10006180m.g, Carubv10011485m.g, Carubv10005309m.g, Carubv10006494m.g, Carubv10017352m.g, Carubv10010162m.g, Carubv10026804m.g, Carubv10025255m.g, Carubv10008529m.g, Carubv10016630m.g, Carubv10004238m.g, Carubv10023251m.g, Carubv10007733m.g, Carubv10004892m.g, Carubv10008786m.g, Carubv10007301m.g, Carubv10018183m.g, Carubv10028404m.g, Carubv10015993m.g, Carubv10020560m.g

Targets with a motif in a conserved element (85):
Carubv10000734m.g, Carubv10001184m.g, Carubv10001480m.g, Carubv10001906m.g, Carubv10002007m.g, Carubv10002415m.g, Carubv10002530m.g, Carubv10002600m.g, Carubv10002821m.g, Carubv10003021m.g, Carubv10003237m.g, Carubv10003645m.g, Carubv10004029m.g, Carubv10004126m.g, Carubv10004165m.g, Carubv10004349m.g, Carubv10004665m.g, Carubv10004897m.g, Carubv10005216m.g, Carubv10005572m.g, Carubv10005697m.g, Carubv10005998m.g, Carubv10006638m.g, Carubv10006710m.g, Carubv10007158m.g,
Carubv10007390m.g, Carubv10008139m.g, Carubv10009473m.g, Carubv10009663m.g, Carubv10010232m.g, Carubv10011331m.g, Carubv10011423m.g, Carubv10011908m.g, Carubv10011949m.g, Carubv10012492m.g, Carubv10013208m.g, Carubv10013212m.g, Carubv10013222m.g, Carubv10013240m.g, Carubv10013851m.g, Carubv10014524m.g, Carubv10014573m.g, Carubv10015427m.g, Carubv10015726m.g, Carubv10015755m.g, Carubv10015930m.g, Carubv10016104m.g, Carubv10016348m.g, Carubv10016427m.g, Carubv10016737m.g,
Carubv10017365m.g, Carubv10018172m.g, Carubv10018450m.g, Carubv10018579m.g, Carubv10018718m.g, Carubv10018833m.g, Carubv10018950m.g, Carubv10019044m.g, Carubv10019103m.g, Carubv10019141m.g, Carubv10019353m.g, Carubv10019409m.g, Carubv10020246m.g, Carubv10020307m.g, Carubv10020315m.g, Carubv10021037m.g, Carubv10022040m.g, Carubv10022249m.g, Carubv10022886m.g, Carubv10023165m.g, Carubv10024046m.g, Carubv10024176m.g, Carubv10024654m.g, Carubv10024929m.g, Carubv10025345m.g,
Carubv10025444m.g, Carubv10025494m.g, Carubv10025623m.g, Carubv10026137m.g, Carubv10026769m.g, Carubv10026903m.g, Carubv10027633m.g, Carubv10028053m.g, Carubv10028284m.g, Carubv10028396m.g
